Lipoprotein biosynthesis (signal peptide cleavage) in Microbacterium foliorum

Class: Protein modification. Proteins placed by automatic annotation (unreviewed entries).

Other members. Genes: lspA (RN50_01336, A0A0F0KP19)
